MapMan bin: Chromatin organisation > nucleosome remodeling > CHD chromatin remodeling activities
Species: Oropetium thomaeum
Database: MapMan bin assignment (PLAZA 5.0)
Identifier: 12.4.7
Parent bin: Chromatin organisation > nucleosome remodeling
Child terms with annotated genes: Chromatin organisation > nucleosome remodeling > CHD chromatin remodeling activities > CHD1-type chromatin remodeling factor (CHR5) (2); Chromatin organisation > nucleosome remodeling > CHD chromatin remodeling activities > CHD3-type chromatin remodeling factor (PKL/PKR) (2)

Chromatin organisation > nucleosome remodeling > CHD chromatin remodeling activities > CHD1-type chromatin remodeling factor (CHR5) (2):
Ot_Chr7_g10308, Ot_Un150_gn40249

Chromatin organisation > nucleosome remodeling > CHD chromatin remodeling activities > CHD3-type chromatin remodeling factor (PKL/PKR) (2):
Ot_Chr7_g13389, Ot_Chr2_g17311
